L-lysine degradation via saccharopine pathway in Shouchella clausii KSM-K16

Class: Amino-acid degradation. Proteins placed by automatic annotation (unreviewed entries).

Sub-pathway: glutaryl-CoA from L-lysine
Step 6 of 6: dihydrolipoyllysine-residue succinyltransferase (EC 2.3.1.61). Genes: odhB (ABC2113, Q5WG57)
  N(6)-[(R)-dihydrolipoyl]-L-lysyl-[protein] + succinyl-CoA = N(6)-[(R)-S(8)-succinyldihydrolipoyl]-L-lysyl-[protein] + CoA [RHEA:15213]
